Organism: Ananas comosus
Source: MapMan bin assignment (PLAZA 5.0)

Genes assigned to this bin (2):
- Aco012575
- Aco011169

MapMan bin: Phytohormone action > gibberellin > modification and degradation > gibberellin modification enzyme (ELA)
Identifier: 11.6.3.1
Parent bin: Phytohormone action > gibberellin > modification and degradation
